A KEGG organism pathway
Organism: Pseudomonas imrae (Prokaryotes > Bacteria > other Gammaproteobacteria > Pseudomonas)
Genes are placed on KEGG's reference pathway by orthology. The organism may not use every step.
Only part of this genome's gene assignments is listed here.

Reaction sequence 1 (genes listed for only part of it):
Step 1: D-Fructose 6-phosphate => D-Glucosamine 6-phosphate. Reaction R00768.
Step 2: D-Glucosamine 6-phosphate <=> alpha-D-Glucosamine 1-phosphate. Reaction R02060.
Step 3: alpha-D-Glucosamine 1-phosphate => N-Acetyl-alpha-D-glucosamine 1-phosphate. Acetyl-CoA + alpha-D-Glucosamine 1-phosphate <=> CoA + N-Acetyl-alpha-D-glucosamine 1-phosphate (R05332, EC 2.3.1.157). Catalysed by bifunctional UDP-N-acetylglucosamine pyrophosphorylase / glucosamine-1-phosphate N-acetyltransferase: glmU (OQ460_00750).
Step 4: N-Acetyl-alpha-D-glucosamine 1-phosphate => UDP-N-acetyl-alpha-D-glucosamine. UTP + N-Acetyl-alpha-D-glucosamine 1-phosphate <=> Diphosphate + UDP-N-acetyl-alpha-D-glucosamine (R00416, EC 2.7.7.23). Catalysed by bifunctional UDP-N-acetylglucosamine pyrophosphorylase / glucosamine-1-phosphate N-acetyltransferase: glmU.
Step 5: UDP-N-acetyl-alpha-D-glucosamine => UDP-N-acetyl-3-(1-carboxyvinyl)-D-glucosamine. Phosphoenolpyruvate + UDP-N-acetyl-alpha-D-glucosamine <=> UDP-N-acetyl-3-(1-carboxyvinyl)-D-glucosamine + Orthophosphate (R00660, EC 2.5.1.7). Catalysed by UDP-N-acetylglucosamine 1-carboxyvinyltransferase: murA (OQ460_21055).
Step 6: UDP-N-acetyl-3-(1-carboxyvinyl)-D-glucosamine => UDP-N-acetylmuramate. Reaction R03191 or R03192.

Reaction sequence 2 (genes listed for only part of it):
Step 1: alpha-D-Glucose => alpha-D-Glucose 6-phosphate. Reaction R01786 or R02189.
Step 2: alpha-D-Glucose 6-phosphate <=> D-Glucose 1-phosphate. D-Glucose 1-phosphate <=> alpha-D-Glucose 6-phosphate (R00959, EC 5.4.2.2). Catalysed by phosphoglucomutase: pgm (OQ460_12425).
Step 3: D-Glucose 1-phosphate <=> UDP-glucose. UTP + D-Glucose 1-phosphate <=> Diphosphate + UDP-glucose (R00289, EC 2.7.7.9). Catalysed by UTP--glucose-1-phosphate uridylyltransferase: galU (OQ460_13115), galU (OQ460_17300).

Further reactions:
N-Acetylmuramic acid 6-phosphate => N-Acetylmuramate. N-Acetylmuramic acid 6-phosphate + H2O <=> N-Acetylmuramate + Orthophosphate (R11785, EC 3.1.3.105). Catalysed by N-acetyl-D-muramate 6-phosphate phosphatase: mupP (OQ460_09350).
UDP-glucose <=> UDP-alpha-D-galactose (R00291, EC 5.1.3.2). Catalysed by UDP-glucose 4-epimerase: galE (OQ460_17295).
UDP-N-acetyl-alpha-D-glucosamine <=> UDP-N-acetyl-D-mannosamine (R00420, EC 5.1.3.14). Catalysed by UDP-N-acetylglucosamine 2-epimerase (non-hydrolysing): wecB (OQ460_08565).
N-Acetyl-D-glucosamine 6-phosphate => D-Glucosamine 6-phosphate. N-Acetyl-D-glucosamine 6-phosphate + H2O <=> D-Glucosamine 6-phosphate + Acetate (R02059, EC 3.5.1.25). Catalysed by N-acetylglucosamine-6-phosphate deacetylase: nagA (OQ460_19860).
N-Acetyl-D-glucosamine => N-Acetyl-D-glucosamine 6-phosphate. Protein N(pi)-phospho-L-histidine + N-Acetyl-D-glucosamine <=> Protein histidine + N-Acetyl-D-glucosamine 6-phosphate (R05199, EC 2.7.1.193). Catalysed by N-acetylglucosamine PTS system EIICBA or EIICB component: nagE (OQ460_19875).
Chitobiose => N-Acetyl-D-glucosamine. Chitobiose + H2O <=> 2 N-Acetyl-D-glucosamine (R00022, EC 3.2.1.52). Catalysed by beta-N-acetylhexosaminidase: nagZ (OQ460_08670).
alpha-D-Glucose 6-phosphate <=> beta-D-Fructose 6-phosphate (R02740, EC 5.3.1.9). Catalysed by glucose-6-phosphate isomerase: pgi (OQ460_04820).
alpha-D-Glucose 6-phosphate <=> D-Fructose 6-phosphate (R13199, EC 5.3.1.9). Catalysed by glucose-6-phosphate isomerase: pgi.

This pathway is Amino sugar and nucleotide sugar metabolism - Pseudomonas imrae.
KEGG pathway pim00520
Class: Metabolism > Glycan biosynthesis and metabolism

Modules complete in this genome:
UDP-Glc biosynthesis, Glc => UDP-Glc (M00549)
UDP-GlcNAc biosynthesis, prokaryotes, Fru-6P => UDP-GlcNAc (M00909)
UDP-MurNAc biosynthesis, Fru-6P => UDP-MurNAc (M00995)
UDP-MurNAc biosynthesis, anhMurNAc => UDP-MurNAc (M00996)
